EMBL GEMs Stenotrophomonas koreensis DSM 17805: Fatty acid activation
Organism: Stenotrophomonas koreensis DSM 17805
3 reactions and 1 gene.
The model file names no subsystems; reactions are grouped by the subsystem or pathway that their identifiers have in BiGG, VMH, KEGG or MetaCyc, so a group may be only a fragment of its pathway.

1. Fatty acid  CoA ligase  hexadecanoate, EC 6.2.1.3
   ATP + Coenzyme A + Hexadecanoate (n-C16:0) → AMP + Palmitoyl-CoA (n-C16:0CoA) + Diphosphate  (cytosol)
   Genes: WP_057667448.1

2. Fatty acid  CoA ligase  hexadecenoate
   ATP + Coenzyme A + Hexadecenoate (n-C16:1) → AMP + Hexadecenoyl-CoA (n-C16:1CoA) + Diphosphate  (cytosol)
   Genes: WP_057667448.1

3. Fatty acid  CoA ligase  octadecenoate
   ATP + Coenzyme A + Octadecenoate (n-C18:1) → AMP + Octadecenoyl-CoA (n-C18:1CoA) + Diphosphate  (cytosol)
   Genes: WP_057667448.1